cyanidin diglucoside biosynthesis (acyl-glucose dependent)

Organism: Medicago truncatula
Source: MtruncatulaCyc table of 20230103 (computationally predicted pathway/genome database)

Identifier: PWY-7256
Pathway class: Anthocyanin Biosynthesis
Linked pathways: cyanidin 3,7-di-O-β-D-glucoside -> cyanidin 3,7-diglucoside polyacylation biosynthesis
Expected taxonomic range: Magnoliopsida
Expected taxonomic range: Magnoliopsida
References: PMID 11511673, 11140528, 18343601, 15907963, 10724183, 20971893, 22048706, 22673029

Summary (from the reference record of this pathway):
Anthocyanin biosynthesis is a crucial biochemical process involved in the flower development of many angiosperms. Flavonoid pigments provide the means to attract pollinators through bright colors and/or certain color patterns [PMID 11511673]. Research over the last decades on anthocyanin biosynthesis has led to the discovery of many genes involved in the pathway. Advanced gene technologies enabled molecular breeding of flower colors in many commercially valuable ornamental species such as carnation resulting in novel and intriguing colors and hues. Anthocyanins are most often decorated with glucose or other sugar moieties at the 3-position (A-ring) and the 5- and 7-position of the C-ring. Among the most prominent anthocyanins in Dianthus caryophyllus (carnation) are cyclic 3,5-malyl anthocyanins (-O-4,6, -O-4,6) [PMID 11140528]. However, the 5-O-glucosylation had not yet been elucidated. Likewise in Delphinium the main anthocyanin, i.e. cyanodelphin, a tetra p-hydroxybenzoated anthocyanin is glucosylated at both 3 and 7 position but the 7-O-glucosylation remained unresolved as well. The monocotyledone Agapanthus africanus, a popular ornamental plant because of the blue and white flower colors which also is frequently used as a traditional medicine in South Africa has become the object of major studies regarding relevant pharmacological properties [PMID 18343601, 15907963]. The two main anthocyanins are 3,7-glucosylated delphinidin coumaroyl glucoside linked to a variety of kaempferol glycosides [PMID 10724183]. Despite the taxonomic distance between the species mentioned above, i.e. the dicotyledones carnation (Caryophyllacea) and delphinium (Ranunculaceae) and the monocotyledone Agapanthus (Amaryllidaceae) all species have glucosyltransferases that realize either the 5-O- or 7-O-glucosylation. Instead of the usual sugar donor UDP-α-D-glucose the glucosyltransferases utilize acyl-glucoses such as the benzoyl-glucose derivatives 1-O-vanilloyl-β-D-glucose, 1-O-4-hydroxybenzoyl-β-D-glucose and 1-O-feruloyl-β-D-glucose and the hydroxycinnamoyl-glucose derivatives 1-O-feruloyl-β-D-glucose and 1-O-sinapoyl-β-D-glucose as glucose donors [PMID 20971893, 22048706, 22673029]. The acyl-glucose dependent glucosyltransferases (AAGTs) belong in the glycosyl hydroxylase (GH) 1 family and show significant amino acid sequence identities across the taxonomic range indicating that the AAGTs evolved before the divergence of monocots and dicots. The AAGTs very position specifically (either A5 - AA5GT or A7 - AA7GT) glucosylate anthocyanidin 3-O-glucosides such as cyanidin-3-O-β-D-glucoside (this pathway), pelargonidin-3-O-β-D-glucoside (see pelargonidin diglucoside biosynthesis (acyl-glucose dependent)) and delphinidin-3-O-β-D-glucoside (see delphinidin diglucoside biosynthesis (acyl-glucose dependent)). According to the structural properties, the AAGTs belong to the glycosyl hydroxylases, however their β-glucosidase activity is only 4 - 6% of the corresponding glucosyltransferase activity emphasizing a novel enzymatic property probably developed over the course of evolution of their host species [PMID 20971893, 22048706, 22673029]. Various genes in Arabidopsis thaliana have also been identified as candidates for acyl-dependent anthocyanin 5 and 7 glucosyltransferases but their molecular function remains to be shown experimentally.

Steps:
1. cyanidin-3-O-β-D-glucoside + 1-O-feruloyl-β-D-glucose => cyanidin 3,7-di-O-β-D-glucoside + ferulate (EC 2.4.1.300; RXN-14446)
   no enzyme is linked to this step in the database
   follows step 7, 4
2. cyanidin-3-O-β-D-glucoside + 1-O-4-hydroxybenzoyl-β-D-glucose => cyanidin 3,7-di-O-β-D-glucoside + 4-hydroxybenzoate (EC 2.4.1.300; RXN-14434)
   no enzyme is linked to this step in the database
   follows step 7, 4
3. cyanidin-3-O-β-D-glucoside + 1-O-vanilloyl-β-D-glucose => cyanidin 3,7-di-O-β-D-glucoside + vanillate (EC 2.4.1.300; RXN-13969)
   no enzyme is linked to this step in the database
   follows step 7, 4
4. cyanidin 3,7-di-O-β-D-glucoside + H2O => cyanidin-3-O-β-D-glucoside + D-glucopyranose + H+ (EC 3.2.1.-; RXN-14435)
   no enzyme is linked to this step in the database
   follows step 1, 2
5. cyanidin-3-O-β-D-glucoside + 1-O-feruloyl-β-D-glucose => cyanidin 3,5-di-O-β-D-glucoside + ferulate (EC 2.4.1.299; RXN-14432)
   enzyme: cyanidin 3-O-glucoside 5-O-glucosyltransferase (feruloyl-glucose), encoded by MtrunA17_Chr1g0195651
   follows step 7
6. cyanidin-3-O-β-D-glucoside + 1-O-sinapoyl-β-D-glucose => cyanidin 3,5-di-O-β-D-glucoside + sinapate (EC 2.4.1.299; RXN-13967)
   enzyme: cyanidin 3-O-glucoside 5-O-glucosyltransferase (acyl-glucose dependent), encoded by MtrunA17_Chr1g0195651
   follows step 7, 4
7. cyanidin 3,5-di-O-β-D-glucoside + H2O => cyanidin-3-O-β-D-glucoside + D-glucopyranose + H+ (EC 3.2.1.-; RXN-14436)
   enzyme: cyanidine 3,5-diglucoside β-glucosidase, encoded by MtrunA17_Chr1g0195651
   follows step 5, 8
8. cyanidin-3-O-β-D-glucoside + 1-O-vanilloyl-β-D-glucose => cyanidin 3,5-di-O-β-D-glucoside + vanillate (EC 2.4.1.299; RXN-13970)
   enzyme: cyanidin 3-O-glucoside 5-O-glucosyltransferase (acyl-glucose dependent), encoded by MtrunA17_Chr1g0195651
   follows step 4

Genes (1): MtrunA17_Chr1g0195651
